Organism: Bacteroides reticulotermitis JCM 10512. Proteins placed by automatic annotation (unreviewed entries).

Sub-pathway: dUMP from dCTP (dUTP route)
Step 2 of 2: dUTP diphosphatase (EC 3.6.1.23). Genes: dut (JCM10512_919, W4UP19)
  dUTP + H2O = dUMP + diphosphate + H(+) [RHEA:10248]

Pathway: dUMP biosynthesis (pyrimidine metabolism) in Bacteroides reticulotermitis JCM 10512.
